One subsystem of AGORA2 Bacteroides xylanisolvens ERR2221139, a genome-scale metabolic model of Bacteroides xylanisolvens ERR2221139, version 2.01: 25 reactions and 21 genes.

reaction | equation | compartment | EC | gene rule | PMID
4-amino-4-deoxychorismate synthase | chorismate + L-glutamine => 4-amino-4-deoxychorismate + L-glutamate | cytosol | 2.6.1.85 | ERR2221139.contigs.RAST.CDS.4512 or ERR2221139.contigs.RAST.CDS.4512 or ERR2221139.contigs.RAST.CDS.3486 | -
4-aminobenzoate synthase | 4-amino-4-deoxychorismate => 4-Aminobenzoate + H+ + Pyruvate | cytosol | 4.1.3.38 | ERR2221139.contigs.RAST.CDS.3485 | -
dihydropteroate synthase | 2-Amino-4-hydroxy-6-hydroxymethyl-7,8-dihydropteridine + 4-Aminobenzoate => Dihydropteroate + H2O | cytosol | 2.5.1.15 | ERR2221139.contigs.RAST.CDS.564 | -
dihydrofolate synthase | ATP + Dihydropteroate + L-glutamate => ADP + 7,8-Dihydrofolate + H+ + phosphate | cytosol | 6.3.2.12 | ERR2221139.contigs.RAST.CDS.4646 and ERR2221139.contigs.RAST.CDS.4646 | -
dihydrofolate reductase | 7,8-Dihydrofolate + NADP+ <=> Folate + NADPH | cytosol | 1.5.1.3 | ERR2221139.contigs.RAST.CDS.4030 | -
Dihydrofolate Reductase | 7,8-Dihydrofolate + H+ + NADPH <=> NADP+ + 5,6,7,8-Tetrahydrofolate | cytosol | 1.5.1.3 | ERR2221139.contigs.RAST.CDS.4030 | -
TetrahydrofolateL-glutamate gamma-ligase (ADP-forming) | ATP + L-glutamate + 5,6,7,8-Tetrahydrofolate => ADP + H+ + phosphate + Tetrahydrofolyl-[Glu](2) | cytosol | 6.3.2.17 | ERR2221139.contigs.RAST.CDS.4646 and ERR2221139.contigs.RAST.CDS.4646 | -
Formate-Tetrahydrofolate Ligase | ATP + Formate + 5,6,7,8-Tetrahydrofolate => 10-Formyltetrahydrofolate + ADP + phosphate | cytosol | 6.3.2.17 | ERR2221139.contigs.RAST.CDS.3533 | -
Folylpolyglutamate Synthetase (10Fthf) | 10-Formyltetrahydrofolate + ATP + 4 L-glutamate => 10-formyltetrahydrofolate-[Glu](5) + ADP + 3 H2O + H+ + phosphate | cytosol | 6.3.2.17 | ERR2221139.contigs.RAST.CDS.4646 and ERR2221139.contigs.RAST.CDS.4646 | -
formyltetrahydrofolate deformylase | 10-Formyltetrahydrofolate + H2O => Formate + H+ + 5,6,7,8-Tetrahydrofolate | cytosol | 3.5.1.10 | ERR2221139.contigs.RAST.CDS.2769 | -
Glutamate formiminotransferase (EC 2.1.2.5) @ Glutamate formyltransferase | 5-Formiminotetrahydrofolate + L-glutamate <=> N-Formimidoyl-L-glutamate + H+ + 5,6,7,8-Tetrahydrofolate | cytosol | 2.1.2.5 | ERR2221139.contigs.RAST.CDS.954 | -
Methenyltetrahydrofolate Cyclohydrolase | H2O + 5,10-Methenyltetrahydrofolate <=> 10-Formyltetrahydrofolate + H+ | cytosol | 3.5.4.9 | ERR2221139.contigs.RAST.CDS.3533 or (ERR2221139.contigs.RAST.CDS.37 and ERR2221139.contigs.RAST.CDS.37) | -
dihydropteroate synthase | 2-Amino-4-hydroxy-6-hydroxymethyl-7,8-dihydropteridine diphosphate + 4-Aminobenzoate => Dihydropteroate + Diphosphate | cytosol | 2.5.1.15 | ERR2221139.contigs.RAST.CDS.564 | -
alkaline phosphatase (Dihydroneopterin) | 7,8-dihydroneopterin 3-triphosphate(4-) + 3 H2O => Dihydroneopterin + 2 H+ + 3 phosphate | cytosol | 3.1.3.1 | ERR2221139.contigs.RAST.CDS.3808 or ERR2221139.contigs.RAST.CDS.915 or ERR2221139.contigs.RAST.CDS.1223 | -
dihydroneopterin aldolase | Dihydroneopterin => 2-Amino-4-hydroxy-6-hydroxymethyl-7,8-dihydropteridine + glycolaldehyde | cytosol | 4.1.2.25 | ERR2221139.contigs.RAST.CDS.1984 | -
2-amino-4-hydroxy-6-hydroxymethyldihydropteridine diphosphokinase | 2-Amino-4-hydroxy-6-hydroxymethyl-7,8-dihydropteridine + ATP => 2-Amino-4-hydroxy-6-hydroxymethyl-7,8-dihydropteridine diphosphate + AMP + H+ | cytosol | 2.7.6.3 | ERR2221139.contigs.RAST.CDS.3495 or ERR2221139.contigs.RAST.CDS.2899 | -
Meso-diaminopimelate D-dehydrogenase | meso-2,6-Diaminoheptanedioate + H2O + NADP+ <=> H+ + L-2-Amino-6-oxopimelate + NADPH + Ammonium | cytosol | 1.4.1.16 | ERR2221139.contigs.RAST.CDS.4052 | -
Formiminotetrahydrofolate Cyclodeaminase (Ec 4.3.1.4) | 5-Formiminotetrahydrofolate + 2 H+ <=> 5,10-Methenyltetrahydrofolate + Ammonium | cytosol | 3.2.1.18 | ERR2221139.contigs.RAST.CDS.951 | -
Methylenetetrahydrofolate Dehydrogenase (NADP) | 5,10-Methylenetetrahydrofolate + NADP+ <=> 5,10-Methenyltetrahydrofolate + NADPH | cytosol | 1.5.1.5 | ERR2221139.contigs.RAST.CDS.37 and ERR2221139.contigs.RAST.CDS.37 | -
5-Formethyltetrahydrofolate Cyclo-Ligase | 5-formyltetrahydrofolate(2-) + ATP => ADP + 5,10-Methenyltetrahydrofolate + phosphate | cytosol | 6.3.3.2 | ERR2221139.contigs.RAST.CDS.625 | -
methylenetetrahydrofolate reductase NADPH2 | 5-Methyltetrahydrofolate + NADP+ <=> 2 H+ + 5,10-Methylenetetrahydrofolate + NADPH | cytosol | 1.5.1.20 | ERR2221139.contigs.RAST.CDS.1097 | -
GTP 7, 8-8, 9-Dihydrolase | GTP + H2O => Formamidopyrimidine nucleoside triphosphate | cytosol | 3.5.4.16 | ERR2221139.contigs.RAST.CDS.4285 | -
Formamidopyrimidine Nucleoside Triphosphate 7, 8-8, 9-Dihydrolase | Formamidopyrimidine nucleoside triphosphate + H2O => 2,5-Diaminopyrimidine nucleoside triphosphate + Formate + H+ | cytosol | 3.5.4.16 | ERR2221139.contigs.RAST.CDS.4285 | -
GTP 7, 8-8, 9-Dihydrolase | 2,5-Diaminopyrimidine nucleoside triphosphate => 2,5-Diamino-6-(5-triphosphoryl-3,4-trihydroxy-2-oxopentyl)- amino-4-oxopyrimidine | cytosol | 3.5.4.16 | ERR2221139.contigs.RAST.CDS.4285 | -
2-Amino-4-Hydroxy-6- (Erythro-1, 2, 3-Trihydroxypropyl) Dihydropteridine Triphosphate 7, 8-8, 9-Dihydrolase | 7,8-dihydroneopterin 3-triphosphate(4-) + H2O => 2,5-Diamino-6-(5-triphosphoryl-3,4-trihydroxy-2-oxopentyl)- amino-4-oxopyrimidine | cytosol | 3.5.4.16 | ERR2221139.contigs.RAST.CDS.4285 | -

Subsystem: Folate metabolism